AGORA2 Bifidobacterium longum subsp infantis BT1: CoA synthesis
Organism: Bifidobacterium longum subsp infantis BT1
10 reactions and 7 genes.

reaction | equation | compartment | EC | gene rule | PMID
ACPS1: acyl-carrier protein synthase | apoprotein + Coenzyme A -> acyl carrier protein + proton + adenosine 3,5-bismonophosphate(4-) | cytosol | 2.7.8.7 | Bifidobacterium_longum_subsp_infantis_BT1__.RAST.CDS.398 | -
MOHMT: 3-methyl-2-oxobutanoate hydroxymethyltransferase | 3-methyl-2-oxobutanoate + Water + 5,10-Methylenetetrahydrofolate -> 2-Dehydropantoate + 5,6,7,8-Tetrahydrofolate | cytosol | 2.1.2.11 | - | -
DPRr: 2 dehydropantoate 2 reductase | 2-Dehydropantoate + proton + Nicotinamide adenine dinucleotide phosphate - reduced <-> Nicotinamide adenine dinucleotide phosphate + (R)-Pantoate | cytosol | 1.1.1.169 | Bifidobacterium_longum_subsp_infantis_BT1__.RAST.CDS.782 or Bifidobacterium_longum_subsp_infantis_BT1__.RAST.CDS.788 | -
PANTS: pantothenate synthase | beta-alanine + ATP + (R)-Pantoate -> AMP + proton + (R)-Pantothenate + Diphosphate | cytosol | 6.3.2.1 | - | -
PNTK: Pantothenate Kinase | ATP + (R)-Pantothenate -> D-4-Phosphopantothenate + ADP + proton | cytosol | 2.7.1.33 | Bifidobacterium_longum_subsp_infantis_BT1__.RAST.CDS.102 | -
PPNCL3: Phosphopantothenate-Cysteine Ligase | D-4-Phosphopantothenate + ATP + L-cysteine -> N-((R)-4-Phosphopantothenoyl)-L-cysteine + AMP + proton + Diphosphate | cytosol | 6.3.2.-, 6.3.2.5 | Bifidobacterium_longum_subsp_infantis_BT1__.RAST.CDS.101 | -
PPCDC: Phosphopantothenoylcysteine Decarboxylase | N-((R)-4-Phosphopantothenoyl)-L-cysteine + proton -> Carbon dioxide + Pantetheine 4-phosphate | cytosol | 4.1.1.36 | Bifidobacterium_longum_subsp_infantis_BT1__.RAST.CDS.101 and Bifidobacterium_longum_subsp_infantis_BT1__.RAST.CDS.101 | -
PTPAT: Phosphopantetheine Adenylyltransferase (Ec 2.7.7.3) | ATP + proton + Pantetheine 4-phosphate -> Dephospho-CoA + Diphosphate | cytosol | - | Bifidobacterium_longum_subsp_infantis_BT1__.RAST.CDS.1065 | -
DPCOAK: Dephospho Coenzyme A Kinase | ATP + Dephospho-CoA -> ADP + Coenzyme A + proton | cytosol | 2.7.1.24 | Bifidobacterium_longum_subsp_infantis_BT1__.RAST.CDS.2210 | -
r0671: (R)-4-Phosphopantothenate:L-Cysteine Ligase Ec:6.3.2.5 | D-4-Phosphopantothenate + CTP + L-cysteine -> N-((R)-4-Phosphopantothenoyl)-L-cysteine + CMP + proton + Diphosphate | cytosol | 6.3.2.5 | Bifidobacterium_longum_subsp_infantis_BT1__.RAST.CDS.101 | -